13-LOX and 13-HPL pathway

Organism: Setaria viridis
Source: Plant Reactome R-SVI-1119618; GO: lipoxygenase pathway (GO:0019372)

Inferred computationally, by protein orthology, from the curated rice pathway; names of forms and residue numbers follow that pathway's proteins.

Part of: Secondary metabolism

Steps (the source gives no order):

Step 1: Lipoxygenase
Reaction: LINA + O2 => 13-HPOD
Compartment: cytosol
Where:
  LINA = linoleic acid
  13-HPOD = 13(S)-HPODE

Step 2: O2+linolenate->13-HPOT
Reaction: ALA + O2 => 13-HPOT
Compartment: cytosol
Catalyst: Linoleate 13S-lipoxygenase., linoleate 13S-lipoxygenase activity (EC 1.13.11.12)
Where:
  ALA = alpha-linolenic acid
  13-HPOT = (9Z,11E,13S,15Z)-13-hydroperoxyoctadeca-9,11,15-trienoic acid
  Linoleate 13S-lipoxygenase. = any of LOC117837168, SEVIR_7G121700v2, LOC117844140, LOC117860436, LOC117851960
Follows, from another pathway: a phosphatidylcholine+H2O->a 1-acyl-2-lyso-glycerophosphocholine+linolenate (in Jasmonic acid biosynthesis)

Members (5): LOC117837168, LOC117844140, LOC117851960, LOC117860436, SEVIR_7G121700v2